Phosphatidylglycerol biosynthesis in Ancylostoma duodenale

Class: Phospholipid metabolism. Proteins placed by automatic annotation (unreviewed entries).

Sub-pathway: phosphatidylglycerol from CDP-diacylglycerol
Step 1 of 2: CDP-diacylglycerol--glycerol-3-phosphate 1-phosphatidyltransferase (EC 2.7.8.5). Genes: ANCDUO_27699 (A0A0C2BF13), ANCDUO_26566 (A0A0C2C1I6), ANCDUO_16586 (A0A0C2G312)
  a CDP-1,2-diacyl-sn-glycerol + sn-glycerol 3-phosphate = a 1,2-diacyl-sn-glycero-3-phospho-(1'-sn-glycero-3'-phosphate) + CMP + H(+) [RHEA:12593]
